Translation factors in Chitinophaga agri H33E-04

Genome GCF_010093065.1 (Bacteroidota); 13 of 21 orthologous groups present.

- SUI1, Translation initiation factor 1 (eIF-1/SUI1) (COG0023): GWR21_RS18015 (WP_162333092.1, 112 aa)
- TufA, Translation elongation factor EF-Tu, a GTPase (COG0050): GWR21_RS23955 (WP_162334157.1, 395 aa)
- Pth, Peptidyl-tRNA hydrolase (COG0193; EC 3.1.1.29): GWR21_RS23150 (WP_162334022.1, 193 aa)
- PrfA, Protein chain release factor RF1 (COG0216): GWR21_RS17870 (WP_162333066.1, 354 aa)
- Efp, Translation elongation factor P (EF-P)/translation initiation factor 5A (eIF-5A) (COG0231): GWR21_RS23720 (WP_162334117.1, 188 aa)
- Tsf, Translation elongation factor EF-Ts (COG0264): GWR21_RS20000 (WP_162333461.1, 275 aa)
- InfC, Translation initiation factor IF-3 (COG0290): GWR21_RS04790 (WP_202929047.1, 237 aa)
- InfA, Translation initiation factor IF-1 (COG0361): GWR21_RS23615 (WP_012789309.1, 72 aa)
- FusA, Translation elongation factor EF-G, a GTPase (COG0480): GWR21_RS14750 (WP_162332490.1, 710 aa), GWR21_RS16275 (WP_162332774.1, 691 aa), GWR21_RS23490 (WP_202928986.1, 715 aa)
- InfB, Translation initiation factor IF-2, a GTPase (COG0532): GWR21_RS18900 (WP_162333254.1, 1206 aa)
- PrfB, Protein chain release factor PrfB (COG1186): GWR21_RS08075 (WP_202929068.1, 362 aa), GWR21_RS15720 (WP_162332670.1, 209 aa), GWR21_RS17750 (WP_162333043.1, 132 aa)
- eRF1, Peptide chain release factor 1 (eRF1) (COG1503): GWR21_RS11955 (WP_162331978.1, 484 aa), GWR21_RS29395 (WP_162335260.1, 364 aa)
- PrfC, Peptide chain release factor RF-3 (COG4108): GWR21_RS06705 (WP_162330976.1, 527 aa)
Not found in this genome: SUI2 (COG1093), GCD2 (COG1184), GCD7 (COG1601), TIF6 (COG1976), EFB1 (COG2092), SelB (COG3276), TEF1 (COG5256), GCD11 (COG5257)
